Acetyl-CoA biosynthesis in Spinactinospora alkalitolerans

Class: Metabolic intermediate biosynthesis. Proteins placed by automatic annotation (unreviewed entries).

Sub-pathway: acetyl-CoA from acetate
Step 1 of 2: acetate kinase (EC 2.7.2.1). Genes: ackA (HDA32_001356, A0A852TPF0)
  acetate + ATP = acetyl phosphate + ADP [RHEA:11352]
